AGORA2 Proteus vulgaris CSUR P1868: Beta-alanine metabolism
Organism: Proteus vulgaris CSUR P1868
4 reactions and 3 genes.
Reactions are grouped by the subsystem they have in other AGORA2 strains.

1. Aminobutyraldehyde Dehydrogenase (ABUTD), EC 1.2.1.-, 1.2.1.19, 1.2.1.3
   4-Aminobutanal + Water + Nicotinamide adenine dinucleotide => 4-Aminobutanoate + 2 proton + Nicotinamide adenine dinucleotide - reduced  (cytoplasm)
   Genes: Proteus_vulgaris_CSUR_P1868__.RAST.CDS.4117 or Proteus_vulgaris_CSUR_P1868__.RAST.CDS.1659
   Rhea 19108; KEGG R02549; MetaNetX MNXR95191

2. 4-Aminobutyraldehyde:nad[c]+ oxidoreductase (ABUTR), EC 1.2.1.3
   4-Aminobutanal + Water + Nicotinamide adenine dinucleotide phosphate <=> 4-Aminobutanoate + 2 proton + Nicotinamide adenine dinucleotide phosphate - reduced  (cytoplasm)
   Genes: Proteus_vulgaris_CSUR_P1868__.RAST.CDS.1659 or Proteus_vulgaris_CSUR_P1868__.RAST.CDS.4117
   MetaNetX MNXR14923

3. Aspartate 1-Decarboxylase (ASP1DC), EC 4.1.1.11, 4.1.1.15
   L-aspartate + proton => beta-alanine + Carbon dioxide  (cytoplasm)
   Genes: Proteus_vulgaris_CSUR_P1868__.RAST.CDS.3729
   Rhea 19500; KEGG R00489; MetaNetX MNXR96077

4. Beta-Aminopropion Aldehyde:NAD+ Oxidoreductase (BAMPPALDOX)
   beta-Aminopropion aldehyde + Water + Nicotinamide adenine dinucleotide => beta-alanine + 2 proton + Nicotinamide adenine dinucleotide - reduced  (cytoplasm)
   Genes: Proteus_vulgaris_CSUR_P1868__.RAST.CDS.1659 or Proteus_vulgaris_CSUR_P1868__.RAST.CDS.4117
   MetaNetX MNXR95891

Genes: Proteus_vulgaris_CSUR_P1868__.RAST.CDS.4117, Proteus_vulgaris_CSUR_P1868__.RAST.CDS.1659, Proteus_vulgaris_CSUR_P1868__.RAST.CDS.3729